A KEGG organism pathway
Organism: Hyaena hyaena (striped hyena) (Eukaryotes > Animals > Mammals > Carnivora)
Projected from a reference pathway through KEGG orthologs, so not all of it need apply to this organism.

## Interactions and regulation (reference wiring, genes placed by orthology)
- Key: -> activation, -| inhibition, => induced expression, =| repressed expression, --- binding, -+- dissociation, ..> indirect effect, -/- lost interaction, ... state change.
- TNF -> TNFRSF1A
- TNFRSF1A -> NSMAF; TRADD
- TRADD -> TRAF2
- TRAF2 -> SPHK1/SPHK2 (indirect effect)
- NSMAF -> SMPD2
- Peroxynitrite -> SMPD1 (indirect effect)
- Adenosine -> ADORA1 group (ADORA1, ADORA3, BDKRB2, OPRD1)
- ADORA1 group -> GNAI2/GNAI3/GNAI1
- GNAI2/GNAI3/GNAI1 -> PLCB1 group (PLCB1, PLCB4, PLCB2, PLCB3)
- PLCB1 group -> PRKCE (indirect effect)
- PRKCE -> SPHK1/SPHK2
- FCER1A/FCER1G --- FYN
- FYN -> GAB2
- GAB2 -> PIK3CB group (PIK3CB, PIK3CD, PIK3CA, PIK3R1, PIK3R2, 120247089 [PIK3R1_2_3])
- PIK3CB group -> Phosphatidylinositol-3,4,5-trisphosphate
- Phosphatidylinositol-3,4,5-trisphosphate -> PLD2/PLD1
- PLD2/PLD1 -> SPHK1/SPHK2
- N-Acylsphingosine -> CTSD; 120222015 [MAP3K5]/120239371 [MAP3K5]; PRKCZ; PPP2CB group (PPP2CB, PPP2CA, PPP2R1A, PPP2R1B, PPP2R2C, PPP2R2A, PPP2R2D, PPP2R3B, PPP2R3A, PPP2R3C, PPP2R5A, PPP2R5D, PPP2R5E, PPP2R5B, PPP2R5C, 120221673 [PPP2R2], 120248361 [PPP2R2])
- 120222015 [MAP3K5]/120239371 [MAP3K5] -> MAPK8/MAPK10/MAPK9; MAPK14 group (MAPK14, MAPK13, MAPK12, MAPK11)
- MAPK14 group -> BAX (indirect effect)
- MAPK14 group -| AKT3/AKT2/AKT1
- AKT3/AKT2/AKT1 -> BCL2
- BCL2 --- TP53
- MAPK8/MAPK10/MAPK9 -> BAX (indirect effect)
- CTSD -> BID (indirect effect)
- BID -> BAX
- PRKCZ -| AKT3/AKT2/AKT1
- PPP2CB group -| AKT3/AKT2/AKT1; BCL2 (dephosphorylation)
- KNG1 -> ADORA1 group
- MAPK1/MAPK3 -> SPHK1/SPHK2
- Sphingosine 1-phosphate -> S1PR1; S1PR2; S1PR3; S1PR4; S1PR5
- S1PR2 -> GNAI2/GNAI3/GNAI1; 120238451 [GNAQ]; GNA12/GNA13
- GNAI2/GNAI3/GNAI1 -> HRAS/KRAS/NRAS; PIK3CB group
- HRAS/KRAS/NRAS -> RAF1
- RAF1 -> MAP2K1/MAP2K2 (phosphorylation)
- MAP2K1/MAP2K2 -> MAPK1/MAPK3 (phosphorylation)
- PIK3CB group -> RAC1/RAC2/RAC3
- Phosphatidylinositol-3,4,5-trisphosphate -> PDPK1
- PDPK1 -> AKT3/AKT2/AKT1
- AKT3/AKT2/AKT1 -> NOS3 (phosphorylation)
- NOS3 -> Nitric oxide
- PLCB1 group -> D-myo-Inositol 1,4,5-trisphosphate; Diacylglycerol
- Diacylglycerol -> PRKCA/PRKCB/PRKCG
- 120238451 [GNAQ] -> PLCB1 group
- GNA12/GNA13 -> RHOA/120249159 [RHOA]
- RHOA/120249159 [RHOA] -> ROCK1/ROCK2
- ROCK1/ROCK2 -> PTEN; NFKB1/RELA
- S1PR1 -> GNAI2/GNAI3/GNAI1
- S1PR5 -> GNAI2/GNAI3/GNAI1; GNA12/GNA13
- S1PR3 -> GNAI2/GNAI3/GNAI1; 120238451 [GNAQ]; GNA12/GNA13
- S1PR4 -> GNAI2/GNAI3/GNAI1; GNA12/GNA13

## Genes
- SPTLC3 (120225086): serine palmitoyltransferase [K00654; EC 2.3.1.50]
- SPTLC2 (120231939): serine palmitoyltransferase [K00654; EC 2.3.1.50]
- SPTLC1 (120237960): serine palmitoyltransferase [K00654; EC 2.3.1.50]
- PIK3CB (120220979): phosphatidylinositol 4,5-bisphosphate 3-kinase catalytic subunit beta isoform [K00922; EC 2.7.1.153]
- PIK3CD (120233608): phosphatidylinositol 4,5-bisphosphate 3-kinase catalytic subunit delta isoform isoform X1 [K00922; EC 2.7.1.153]
- PIK3CA (120246696): phosphatidylinositol 4,5-bisphosphate 3-kinase catalytic subunit alpha isoform [K00922; EC 2.7.1.153]
- PTEN (120235953): phosphatidylinositol 3,4,5-trisphosphate 3-phosphatase and dual-specificity protein phosphatase PTEN [K01110; EC 3.1.3.16, 3.1.3.48, 3.1.3.67]
- PLD2 (120226705): phospholipase D2 isoform X1 [K01115; EC 3.1.4.4]
- PLD1 (120234597): phospholipase D1 isoform X1 [K01115; EC 3.1.4.4]
- CTSD (120225514): cathepsin D [K01379; EC 3.4.23.5]
- ACER1 (120223302): alkaline ceramidase [K01441; EC 3.5.1.23]
- ACER2 (120239887): alkaline ceramidase [K01441; EC 3.5.1.23]
- SGPL1 (120232509): sphinganine-1-phosphate aldolase [K01634; EC 4.1.2.27]
- BAX (120243716): apoptosis regulator BAX isoform X1 [K02159]
- BCL2 (120245032): apoptosis regulator Bcl-2 [K02161]
- NFKB1 (120222817): nuclear factor NF-kappa-B p105 subunit isoform X1 [K02580]
- PIK3R1 (120219997): phosphatidylinositol 3-kinase regulatory subunit alpha isoform X1 [K02649]
- PIK3R2 (120239233): phosphatidylinositol 3-kinase regulatory subunit beta [K02649]
- 120247089: phosphoinositide-3-kinase regulatory subunit alpha/beta/delta [K02649]
- PRKCA (120234190): protein kinase C alpha type [K02677; EC 2.7.11.13]
- HRAS (120223392): GTPase HRas isoform X1 [K02833]
- TNF (120221913): tumor necrosis factor [K03156]
- TNFRSF1A (120221151): tumor necrosis factor receptor superfamily member 1A isoform X1 [K03158]
- TRADD (120223347): tumor necrosis factor receptor type 1-associated DEATH domain protein isoform X1 [K03171]
- TRAF2 (120226445): TNF receptor-associated factor 2 [K03173; EC 2.3.2.27]
- PPP2R1A (120222367): serine/threonine-protein phosphatase 2A 65 kDa regulatory subunit A alpha isoform [K03456]
- PPP2R1B (120229915): serine/threonine-protein phosphatase 2A 65 kDa regulatory subunit A beta isoform isoform X1 [K03456]
- KNG1 (120238113): kininogen-1 [K03898]
- BDKRB2 (120223849): B2 bradykinin receptor [K03916]
- OPRD1 (120232445): delta-type opioid receptor [K04213]
- ADORA1 (120228840): adenosine receptor A1 [K04265]
- ADORA3 (120223491): adenosine receptor A3 isoform X1 [K04268]
- S1PR1 (120223830): sphingosine 1-phosphate receptor 1 [K04288]
- S1PR3 (120237955): sphingosine 1-phosphate receptor 3 [K04290]
- S1PR2 (120244474): sphingosine 1-phosphate receptor 2 [K04292]
- S1PR4 (120242052): sphingosine 1-phosphate receptor 4 [K04293]
- S1PR5 (120244421): sphingosine 1-phosphate receptor 5 [K04295]
- GNA12 (120228022): guanine nucleotide-binding protein subunit alpha-12 [K04346]
- 120221673: uncharacterized protein LOC120221673 [K04354]
- PPP2R2C (120231861): protein phosphatase 2, regulatory subunit B, gamma [K04354]
- PPP2R2A (120244090): serine/threonine-protein phosphatase 2A 55 kDa regulatory subunit B alpha isoform isoform X1 [K04354]
- PPP2R2D (120245371): LOW QUALITY PROTEIN: serine/threonine-protein phosphatase 2A 55 kDa regulatory subunit B delta isoform [K04354]
- 120248361: serine/threonine-protein phosphatase 2A 55 kDa regulatory subunit B beta isoform [K04354]
- RAF1 (120231327): RAF proto-oncogene serine/threonine-protein kinase isoform X1 [K04366; EC 2.7.11.1]
- MAP2K1 (120221655): dual specificity mitogen-activated protein kinase kinase 1 [K04368; EC 2.7.12.2]
- MAP2K2 (120242086): dual specificity mitogen-activated protein kinase kinase 2 [K04369; EC 2.7.12.2]
- MAPK1 (120238830): mitogen-activated protein kinase 1 isoform X1 [K04371; EC 2.7.11.24]
- MAPK3 (120242212): mitogen-activated protein kinase 3 isoform X1 [K04371; EC 2.7.11.24]
- PPP2CB (120223033): serine/threonine-protein phosphatase 2A catalytic subunit beta isoform [K04382; EC 3.1.3.16]
- PPP2CA (120238508): serine/threonine-protein phosphatase 2A catalytic subunit alpha isoform [K04382; EC 3.1.3.16]
- RAC1 (120227958): ras-related C3 botulinum toxin substrate 1 isoform X1 [K04392]
- 120222015: mitogen-activated protein kinase kinase kinase 5 [K04426; EC 2.7.11.25]
- 120239371: mitogen-activated protein kinase kinase kinase 5 [K04426; EC 2.7.11.25]
- MAPK8 (120232781): mitogen-activated protein kinase 8 isoform X1 [K04440; EC 2.7.11.24]
- MAPK10 (120244180): mitogen-activated protein kinase 10 isoform X1 [K04440; EC 2.7.11.24]
- MAPK9 (120245677): mitogen-activated protein kinase 9 isoform X1 [K04440; EC 2.7.11.24]
- MAPK14 (120233796): mitogen-activated protein kinase 14 isoform X1 [K04441; EC 2.7.11.24]
- MAPK13 (120233829): mitogen-activated protein kinase 13 [K04441; EC 2.7.11.24]
- MAPK12 (120234701): mitogen-activated protein kinase 12 [K04441; EC 2.7.11.24]
- MAPK11 (120235253): mitogen-activated protein kinase 11 [K04441; EC 2.7.11.24]
- TP53 (120231386): cellular tumor antigen p53 isoform X1 [K04451]
- AKT3 (120235277): RAC-gamma serine/threonine-protein kinase [K04456; EC 2.7.11.1]
- AKT2 (120244696): RAC-beta serine/threonine-protein kinase [K04456; EC 2.7.11.1]
- AKT1 (120247774): RAC-alpha serine/threonine-protein kinase [K04456; EC 2.7.11.1]
- RHOA (120229394): transforming protein RhoA [K04513]
- 120249159: transforming protein RhoA-like [K04513]
- ROCK1 (120220661): rho-associated protein kinase 1 isoform X1 [K04514; EC 2.7.11.39]
- GNAI2 (120229291): guanine nucleotide-binding protein G(i) subunit alpha-2 [K04630]
- GNAI3 (120244506): guanine nucleotide-binding protein G(i) subunit alpha [K04630]
- GNAI1 (120245414): guanine nucleotide-binding protein G(i) subunit alpha-1 [K04630]
- 120238451: guanine nucleotide-binding protein G(q) subunit alpha [K04634]
- GNA13 (120230247): guanine nucleotide-binding protein subunit alpha-13 [K04639]
- CERS1 (120229350): sphingoid base N-stearoyltransferase [K04710; EC 2.3.1.299]
- DEGS1 (120234158): sphingolipid 4-desaturase/C4-monooxygenase [K04712; EC 1.14.19.17, 1.14.18.5]
- DEGS2 (120245742): sphingolipid 4-desaturase/C4-monooxygenase [K04712; EC 1.14.19.17, 1.14.18.5]
- SGMS1 (120235951): sphingomyelin synthase / ceramide phosphoethanolamine synthase / phosphatidylethanolamine phospholipase C [K04714; EC 2.7.8.27, 2.7.8.48, 3.1.4.62]
- SGMS2 (120236157): sphingomyelin synthase / ceramide phosphoethanolamine synthase / phosphatidylethanolamine phospholipase C [K04714; EC 2.7.8.27, 2.7.8.48, 3.1.4.62]
- SGPP1 (120238431): sphingosine-1-phosphate phosphatase 1 [K04716; EC 3.1.3.114]
- SGPP2 (120234842): sphingosine-1-phosphate phosphotase 2 [K04717; EC 3.1.3.114]
- SPHK1 (120228097): sphingosine kinase 1 [K04718; EC 2.7.1.91]
- SPHK2 (120242882): sphingosine kinase 2 isoform X1 [K04718; EC 2.7.1.91]
- BID (120243781): BH3-interacting domain death agonist isoform X1 [K04726]
- RELA (120240185): transcription factor p65 [K04735]
- ABCC1 (120232715): ATP-binding cassette, subfamily C (CFTR/MRP), member 1 [K05665; EC 7.6.2.3]
- FYN (120245246): tyrosine-protein kinase Fyn isoform X1 [K05703; EC 2.7.10.2]
- PLCB1 (120226357): 1-phosphatidylinositol 4,5-bisphosphate phosphodiesterase beta-1 [K05858; EC 3.1.4.11]
- PLCB4 (120226638): 1-phosphatidylinositol 4,5-bisphosphate phosphodiesterase beta-4 isoform X1 [K05858; EC 3.1.4.11]
- PLCB2 (120232253): 1-phosphatidylinositol 4,5-bisphosphate phosphodiesterase beta-2 [K05858; EC 3.1.4.11]
- PLCB3 (120240178): 1-phosphatidylinositol 4,5-bisphosphate phosphodiesterase beta-3 [K05858; EC 3.1.4.11]
- PDPK1 (120241500): 3-phosphoinositide-dependent protein kinase 1 [K06276; EC 2.7.11.1]
- KRAS (120223531): GTPase KRas [K07827]
- NRAS (120243068): GTPase NRas [K07828]
- RAC2 (120241186): ras-related C3 botulinum toxin substrate 2 [K07860]
- RAC3 (120228188): ras-related C3 botulinum toxin substrate 3 isoform X1 [K07861]
- FCER1G (120241422): high affinity immunoglobulin epsilon receptor subunit gamma [K07983]
- FCER1A (120241386): high affinity immunoglobulin epsilon receptor subunit alpha [K08089]
- GAB2 (120229624): GRB2-associated-binding protein 2 [K08091]
- PPP2R3B (120240557): serine/threonine-protein phosphatase 2A regulatory subunit B'' subunit beta isoform X1 [K11583]
- PPP2R3A (120248228): serine/threonine-protein phosphatase 2A regulatory subunit B'' subunit alpha [K11583]
- PPP2R3C (120248601): serine/threonine-protein phosphatase 2A regulatory subunit B'' subunit gamma isoform X1 [K11583]
- PPP2R5A (120230498): serine/threonine-protein phosphatase 2A 56 kDa regulatory subunit alpha isoform isoform X1 [K11584]
- PPP2R5D (120231211): serine/threonine-protein phosphatase 2A 56 kDa regulatory subunit delta isoform isoform X1 [K11584]
- PPP2R5E (120238408): serine/threonine-protein phosphatase 2A 56 kDa regulatory subunit epsilon isoform isoform X1 [K11584]
- PPP2R5B (120240155): serine/threonine-protein phosphatase 2A 56 kDa regulatory subunit beta isoform [K11584]
- PPP2R5C (120244579): serine/threonine-protein phosphatase 2A 56 kDa regulatory subunit gamma isoform isoform X1 [K11584]
- ASAH1 (120248089): acid ceramidase [K12348; EC 3.5.1.23]
- ASAH2 (120235964): neutral ceramidase [K12349; EC 3.5.1.23]
- SMPD1 (120221467): sphingomyelin phosphodiesterase [K12350; EC 3.1.4.12]
- SMPD2 (120235221): sphingomyelin phosphodiesterase 2 [K12351; EC 3.1.4.12]
- NOS3 (120230927): nitric oxide synthase, endothelial isoform X1 [K13242; EC 1.14.13.39]
- ROCK2 (120231144): rho-associated protein kinase 2 [K17388; EC 2.7.11.39]
- PRKCE (120224286): novel protein kinase C epsilon type [K18050; EC 2.7.11.13]
- PRKCZ (120242512): protein kinase C zeta type [K18952; EC 2.7.11.13]
- NSMAF (120226928): factor associated with neutral sphingomyelinase activation [K18953]
- PRKCB (120233260): protein kinase C beta type isoform X1 [K19662; EC 2.7.11.13]
- PRKCG (120239766): protein kinase C gamma type [K19663; EC 2.7.11.13]
- CERS5 (120237896): sphingoid base N-palmitoyltransferase [K23727; EC 2.3.1.291]
- CERS6 (120242834): sphingoid base N-palmitoyltransferase [K23727; EC 2.3.1.291]
- CERS2 (120241292): very-long-chain ceramide synthase [K24621; EC 2.3.1.297]
- CERS4 (120244829): very-long-chain ceramide synthase [K24621; EC 2.3.1.297]
- CERS3 (120233673): very-long-chain ceramide synthase / ultra-long-chain ceramide synthase [K24622; EC 2.3.1.297, 2.3.1.298]
- SPTSSA (120219704): serine palmitoyltransferase small subunit [K26384]

The pathway described above: Sphingolipid signaling pathway - Hyaena hyaena (striped hyena)
KEGG pathway hhv04071
Class: Environmental Information Processing > Signal transduction

Sphingomyelin (SM) and its metabolic products are now known to have second messenger functions in a variety of cellular signaling pathways. Particularly, the sphingolipid metabolites, ceramide (Cer) and sphingosine-1-phosphate (S1P), have emerged as a new class of potent bioactive molecules. Ceramide can be generated de novo or by hydrolysis of membrane sphingomyelin by sphingomyelinase (SMase). Ceramide is subsequently metabolized by ceramidase to generate sphingosine (Sph) which in turn produces S1P through phosphorylation by sphingosine kinases 1 and 2 (SphK1, 2). Both ceramide and S1P regulate cellular responses to stress, with generally opposing effects. S1P functions as a growth and survival factor, acting as a ligand for a family of G protein-coupled receptors, whereas ceramide activates intrinsic and extrinsic apoptotic pathways through receptor-independent mechanisms.
